# Starch and sucrose metabolism - Dickeya solani IPO 2222
KEGG pathway dso00500
Organism: Dickeya solani IPO 2222 (Prokaryotes > Bacteria > Enterobacteria > Dickeya)
Genes are placed on KEGG's reference pathway by orthology. The organism may not use every step.
Class: Metabolism > Carbohydrate metabolism

[Glycogen biosynthesis, glucose-1P => glycogen/starch (module M00854, complete in this genome)]
1. D-Glucose 1-phosphate => UDP-glucose. UTP + D-Glucose 1-phosphate <=> Diphosphate + UDP-glucose (R00289, EC 2.7.7.9). Catalysed by UTP--glucose-1-phosphate uridylyltransferase: A4U42_15705, A4U42_19285.
2. UDP-glucose => Amylose. UDP-glucose + Amylose <=> UDP + Amylose (R00292, EC 2.4.1.11). Catalysed by glycogen synthase: A4U42_15625, A4U42_15630.
3. From the substrate of step 1: D-Glucose 1-phosphate => ADP-glucose. ATP + D-Glucose 1-phosphate <=> Diphosphate + ADP-glucose (R00948, EC 2.7.7.27). Catalysed by glucose-1-phosphate adenylyltransferase: glgC (A4U42_07320).
4. ADP-glucose => Amylose. ADP-glucose + Amylose <=> ADP + Amylose (R02421, EC 2.4.1.21). Catalysed by starch synthase: glgA (A4U42_07315).
5. Amylose <=> Starch (R02110, EC 2.4.1.18). Catalysed by 1,4-alpha-glucan branching enzyme: A4U42_07330.

[Glycogen degradation, glycogen => glucose-6P (module M00855, complete in this genome)]
1. Starch => D-Glucose 1-phosphate. Starch + Orthophosphate <=> Amylose + D-Glucose 1-phosphate (R02111, EC 2.4.1.1). Catalysed by glycogen phosphorylase: A4U42_07250, A4U42_07310; 4-alpha-glucanotransferase: malQ (A4U42_07245); glycogen debranching enzyme: A4U42_07325.
2. D-Glucose 1-phosphate <=> D-Glucose 6-phosphate (R08639, EC 5.4.2.2). Catalysed by phosphoglucomutase: A4U42_15245.

[Further reactions]
D-Glucose => D-Glucose 6-phosphate. ATP + D-Glucose <=> ADP + D-Glucose 6-phosphate (R00299, EC 2.7.1.2). Catalysed by glucokinase: glk (A4U42_09280).
D-Glucose 6-phosphate <=> D-Fructose 6-phosphate (R00771, EC 5.3.1.9). Catalysed by glucose-6-phosphate isomerase: pgi (A4U42_06560).
alpha,alpha-Trehalose => alpha,alpha'-Trehalose 6-phosphate. alpha,alpha-Trehalose + Protein N(pi)-phospho-L-histidine <=> alpha,alpha'-Trehalose 6-phosphate + Protein histidine (R02780, EC 2.7.1.201). Catalysed by sugar PTS system EIIA component: A4U42_13305.
D-Glucose 1-phosphate + ADP-glucose => alpha-Maltose 1-phosphate. ADP-glucose + D-Glucose 1-phosphate <=> ADP + alpha-Maltose 1-phosphate (R11530, EC 2.4.1.342). Catalysed by alpha-maltose-1-phosphate synthase: A4U42_11780.
Cellobiose => D-Glucose. Cellobiose + H2O <=> 2 D-Glucose (R00306, EC 3.2.1.21). Catalysed by beta-glucosidase: A4U42_17595, A4U42_17820.
Cellobiose => 6-Phospho-beta-D-glucosyl-(1,4)-D-glucose. Protein N(pi)-phospho-L-histidine + Cellobiose <=> Protein histidine + 6-Phospho-beta-D-glucosyl-(1,4)-D-glucose (R11172, EC 2.7.1.205). Catalysed by cellobiose PTS system EIIA component: A4U42_04970; cellobiose PTS system EIIB component: A4U42_04955; cellobiose PTS system EIIC component: A4U42_04965.
6-Phospho-beta-D-glucosyl-(1,4)-D-glucose => D-Glucose 6-phosphate + D-Glucose. 6-Phospho-beta-D-glucosyl-(1,4)-D-glucose + H2O <=> D-Glucose + D-Glucose 6-phosphate (R00839, EC 3.2.1.86). Catalysed by 6-phospho-beta-glucosidase: A4U42_00575, A4U42_04915, A4U42_04920, A4U42_04960, A4U42_11075.
Cellulose => Cellodextrin. Cellulose + H2O <=> Cellulose + Cellodextrin (R11307, EC 3.2.1.4). Catalysed by endoglucanase: A4U42_01465.
Cellodextrin => Cellobiose + D-Glucose. Cellodextrin + (n-2) H2O <=> (n-2) D-Glucose + Cellobiose (R02887, EC 3.2.1.21). Catalysed by beta-glucosidase: A4U42_17595, A4U42_17820.
Cellodextrin <=> Cellobiose (R11308, EC 3.2.1.4). Catalysed by endoglucanase: A4U42_01465.
Maltose => D-Glucose. Maltose + H2O <=> 2 D-Glucose (R00028, EC 3.2.1.20). Catalysed by alpha-glucosidase: A4U42_00890.
Maltose => Maltose 6'-phosphate. Protein N(pi)-phospho-L-histidine + Maltose <=> Protein histidine + Maltose 6'-phosphate (R04111, EC 2.7.1.208). Catalysed by sugar PTS system EIIA component: A4U42_13305.
Maltose => D-Glucose + Amylose. Amylose + n D-Glucose <=> n Maltose (R05196, EC 2.4.1.25). Catalysed by 4-alpha-glucanotransferase: malQ.
Sucrose => D-Glucose + D-Fructose. Sucrose + H2O <=> D-Fructose + D-Glucose (R00801, EC 3.2.1.20, 3.2.1.26). Catalysed by alpha-glucosidase: A4U42_00890; beta-fructofuranosidase: A4U42_10955.
D-Fructose => D-Fructose 6-phosphate. ATP + D-Fructose <=> ADP + D-Fructose 6-phosphate (R00760, EC 2.7.1.4). Catalysed by fructokinase: A4U42_10970, A4U42_14310.
Sucrose => Sucrose 6-phosphate. Sucrose + Protein N(pi)-phospho-L-histidine <=> Sucrose 6-phosphate + Protein histidine (R00811, EC 2.7.1.211). Catalysed by sucrose PTS system EIIBCA or EIIBC component: A4U42_10960.
Sucrose 6-phosphate => D-Fructose + D-Glucose 6-phosphate. Sucrose 6-phosphate + H2O <=> D-Fructose + D-Glucose 6-phosphate (R03921, EC 3.2.1.26). Catalysed by beta-fructofuranosidase: A4U42_10955.
UDP-glucose => Cellulose. UDP-glucose + Cellulose <=> UDP + Cellulose (R02889, EC 2.4.1.12). Catalysed by cellulose synthase (UDP-forming): A4U42_08260.
beta-D-Glucoside => D-Glucose. beta-D-Glucoside + H2O <=> D-Glucose + ROH (R03527, EC 3.2.1.21). Catalysed by beta-glucosidase: A4U42_17595, A4U42_17820.

[Modules complete in this genome]
Glycogen degradation, glycogen => glucose-6P (M00855)
Glycogen biosynthesis, glucose-1P => glycogen/starch (M00854)
